Tetrahydrofolate interconversion in Clostridium sartagoforme AAU1

Class: One-carbon metabolism. Proteins placed by automatic annotation (unreviewed entries).

Member: glycine hydroxymethyltransferase (EC 2.1.2.1). Genes: glyA (A500_06471, R9CCB3)
  (6R)-5,10-methylene-5,6,7,8-tetrahydrofolate + glycine + H2O = (6S)-5,6,7,8-tetrahydrofolate + L-serine [RHEA:15481]
Member: methylenetetrahydrofolate reductase (NADH) (EC 1.5.1.54); methylenetetrahydrofolate reductase [NAD(P)H] (EC 1.5.1.20). Genes: A500_03536 (R9CED1)
  (6S)-5-methyl-5,6,7,8-tetrahydrofolate + NAD(+) = (6R)-5,10-methylene-5,6,7,8-tetrahydrofolate + NADH + H(+) [RHEA:19821]
Member: formate--tetrahydrofolate ligase (EC 6.3.4.3). Genes: fhs (A500_07148, R9CBM3)
  (6S)-5,6,7,8-tetrahydrofolate + formate + ATP = (6R)-10-formyltetrahydrofolate + ADP + phosphate [RHEA:20221]
Member: methenyltetrahydrofolate cyclohydrolase (EC 3.5.4.9); methylenetetrahydrofolate dehydrogenase (NADP(+)) (EC 1.5.1.5). Genes: folD (A500_17110, R9BTQ4)
  (6R)-5,10-methenyltetrahydrofolate + H2O = (6R)-10-formyltetrahydrofolate + H(+) [RHEA:23700]
  (6R)-5,10-methylene-5,6,7,8-tetrahydrofolate + NADP(+) = (6R)-5,10-methenyltetrahydrofolate + NADPH [RHEA:22812]
